Threonine and Lysine Metabolism in Sphingomonas pruni NBRC 15498
Subsystem of EMBL GEMs Sphingomonas pruni NBRC 15498, a genome-scale metabolic model of Sphingomonas pruni NBRC 15498. It holds 13 reactions and 20 genes.
The model file names no subsystems; reactions are grouped by the subsystem or pathway that their identifiers have in BiGG, VMH, KEGG or MetaCyc, so a group may be only a fragment of its pathway.

reaction | equation | compartment | EC | gene rule | PMID
ASPK: Aspartate kinase | L-Aspartate + ATP ⇌ 4-Phospho-L-aspartate + ADP | cytosol | 2.7.2.4 | WP_066591049.1 | -
ASAD: Aspartate-semialdehyde dehydrogenase | L-Aspartate 4-semialdehyde + NADP+ + Phosphate ⇌ 4-Phospho-L-aspartate + H+ + NADPH | cytosol | 1.2.1.11 | WP_066590280.1 | -
ATHRDHr: L-allo-threonine dehydrogenase | L-Allo-threonine + NADP+ ⇌ L-2-Amino-3-oxobutanoate + H+ + NADPH | cytosol | 1.1.1.381 | WP_066590293.1 or WP_066593567.1 | -
HSDy: Homoserine dehydrogenase (NADPH) | L-Homoserine + NADP+ ⇌ L-Aspartate 4-semialdehyde + H+ + NADPH | cytosol | 1.1.1.3 | WP_066590734.1 | -
DHDPS: Dihydrodipicolinate synthase | L-Aspartate 4-semialdehyde + Pyruvate → 2,3-Dihydrodipicolinate + H+ + 2 H2O | cytosol | - | WP_066583382.1 or WP_066587911.1 | -
DHDPRy: Dihydrodipicolinate reductase (NADPH) | 2,3-Dihydrodipicolinate + H+ + NADPH → NADP+ + 2,3,4,5-Tetrahydrodipicolinate | cytosol | 1.3.1.26 | WP_066588552.1 | -
THDPS: Tetrahydrodipicolinate succinylase | H2O + Succinyl-CoA + 2,3,4,5-Tetrahydrodipicolinate → CoA + N-Succinyl-2-L-amino-6-oxoheptanedioate | cytosol | 2.3.1.117 | WP_066584508.1 or WP_066590868.1 | -
SDPTA: Succinyldiaminopimelate transaminase | 2-Oxoglutarate + N-Succinyl-LL-2,6-diaminoheptanedioate ⇌ L-Glutamate + N-Succinyl-2-L-amino-6-oxoheptanedioate | cytosol | 2.6.1.17 | WP_066584133.1 or WP_066593407.1 | -
HSK: Homoserine kinase | ATP + L-Homoserine → ADP + H+ + O-Phospho-L-homoserine | cytosol | 2.7.1.39 | WP_066589174.1 | -
THRS: Threonine synthase | H2O + O-Phospho-L-homoserine → Phosphate + L-Threonine | cytosol | 4.2.3.1 | WP_066587376.1 or WP_066593265.1 | -
SDPDS: Succinyl-diaminopimelate desuccinylase | H2O + N-Succinyl-LL-2,6-diaminoheptanedioate → LL-2,6-Diaminoheptanedioate + Succinate | cytosol | 3.5.1.18 | WP_066589333.1 or WP_066592825.1 | -
DAPE: Diaminopimelate epimerase | LL-2,6-Diaminoheptanedioate ⇌ Meso-2,6-Diaminoheptanedioate | cytosol | 5.1.1.7 | WP_066587958.1 | -
DAPDC: Diaminopimelate decarboxylase | Meso-2,6-Diaminoheptanedioate + H+ → CO2 + L-Lysine | cytosol | 4.1.1.20 | WP_066584762.1 or WP_066588802.1 | -